Organism: Pseudodesulfovibrio aespoeensis Aspo-2, genome GCF_000176915.2 (Thermodesulfobacteriota); 9 of 10 orthologous groups of one pathway present.

- PyrB, Asparta (COG0540; Hte carbamoyltransferase, catalytic subunit): DAES_RS16015 (WP_013516089.1, 309 aa)
- AllB, Dihydroorotase (COG0044; EC 3.5.2.3): DAES_RS16010 (WP_013516088.1, 427 aa)
- PyrD, Dihydroorotate dehydrogenase (COG0167; EC 1.3.5.2): DAES_RS06080 (WP_013514157.1, 305 aa)
- PyrE, Orotate phosphoribosyltransferase (COG0461; EC 2.4.2.10): DAES_RS12635 (WP_013515422.1, 186 aa)
- PyrF, Orotidine-5'-phosphate decarboxylase (COG0284; EC 4.1.1.23): DAES_RS11670 (WP_013515229.1, 241 aa)
- Adk, Adenylate kinase (COG0563; EC 2.7.4.3): DAES_RS07695 (WP_013514473.1, 222 aa)
- PyrH, Uridylate kinase (COG0528; EC 2.7.4.22): DAES_RS11010 (WP_013515100.1, 240 aa)
- Ndk, Nucleoside diphosphate kinase (COG0105; EC 2.7.4.6): DAES_RS07585 (WP_013514449.1, 140 aa)
- PyrG, CTP synthase (UTP-ammonia lyase) (COG0504; EC 6.3.4.2): DAES_RS07395 (WP_013514410.1, 547 aa)
Not found in this genome: PyrC (COG0418)

Pathway or system: Pyrimidine biosynthesis.
